# RNA biosynthesis > RNA polymerase II-dependent transcription > RNA polymerase-II phosphorylation/dephosphorylation

Organism: Malus domestica
Source: MapMan bin assignment (PLAZA 5.0)

RNA biosynthesis > RNA polymerase II-dependent transcription > RNA polymerase-II phosphorylation/dephosphorylation > CTDK-I protein kinase complex (5):
- MD10G1204100
- MD05G1222500
- MD15G1318300
- MD04G1037600
- MD05G1222600

RNA biosynthesis > RNA polymerase II-dependent transcription > RNA polymerase-II phosphorylation/dephosphorylation > group-I phosphatase (4):
MD04G1150700, MD05G1316500, MD10G1297000, MD12G1164700

RNA biosynthesis > RNA polymerase II-dependent transcription > RNA polymerase-II phosphorylation/dephosphorylation > group-II phosphatase (1):
- MD09G1131300

RNA biosynthesis > RNA polymerase II-dependent transcription > RNA polymerase-II phosphorylation/dephosphorylation > group-III phosphatase (4):
- MD10G1267500
- MD13G1118600
- MD05G1291500
- MD16G1118800

Identifier: 15.3.2
Parent bin: RNA biosynthesis > RNA polymerase II-dependent transcription
Child terms with annotated genes: RNA biosynthesis > RNA polymerase II-dependent transcription > RNA polymerase-II phosphorylation/dephosphorylation > CTDK-I protein kinase complex (5); RNA biosynthesis > RNA polymerase II-dependent transcription > RNA polymerase-II phosphorylation/dephosphorylation > group-I phosphatase (4); RNA biosynthesis > RNA polymerase II-dependent transcription > RNA polymerase-II phosphorylation/dephosphorylation > group-II phosphatase (1); RNA biosynthesis > RNA polymerase II-dependent transcription > RNA polymerase-II phosphorylation/dephosphorylation > group-III phosphatase (4)
